Organism: Granulicella arctica. Proteins placed by automatic annotation (unreviewed entries).

Sub-pathway: isopentenyl diphosphate from 1-deoxy-D-xylulose 5-phosphate
Step 1 of 6: 1-deoxy-D-xylulose-5-phosphate reductoisomerase (EC 1.1.1.267). Genes: dxr (HDF17_001964, A0A7Y9TGM4)
  2-C-methyl-D-erythritol 4-phosphate + NADP(+) = 1-deoxy-D-xylulose 5-phosphate + NADPH + H(+) [RHEA:13717]
Step 2 of 6: 2-C-methyl-D-erythritol 4-phosphate cytidylyltransferase (EC 2.7.7.60). Genes: ispD (HDF17_001780, A0A7Y9PGI1)
  2-C-methyl-D-erythritol 4-phosphate + CTP + H(+) = 4-CDP-2-C-methyl-D-erythritol + diphosphate [RHEA:13429]
Step 3 of 6: 4-(cytidine 5'-diphospho)-2-C-methyl-D-erythritol kinase (EC 2.7.1.148). Genes: ispE (HDF17_000643, A0A7Y9TF48)
  4-CDP-2-C-methyl-D-erythritol + ATP = 4-CDP-2-C-methyl-D-erythritol 2-phosphate + ADP + H(+) [RHEA:18437]
Step 4 of 6: 2-C-methyl-D-erythritol 2,4-cyclodiphosphate synthase (EC 4.6.1.12). Genes: ispF (HDF17_001781, A0A7Y9TGH5)
  4-CDP-2-C-methyl-D-erythritol 2-phosphate = 2-C-methyl-D-erythritol 2,4-cyclic diphosphate + CMP [RHEA:23864]
Step 5 of 6: (E)-4-hydroxy-3-methylbut-2-enyl-diphosphate synthase (flavodoxin) (EC 1.17.7.3). Genes: ispG (HDF17_003143, A0A7Y9PKM4)
  (2E)-4-hydroxy-3-methylbut-2-enyl diphosphate + oxidized [flavodoxin] + H2O + 2 H(+) = 2-C-methyl-D-erythritol 2,4-cyclic diphosphate + reduced [flavodoxin] [RHEA:43604]
Step 6 of 6: 4-hydroxy-3-methylbut-2-enyl diphosphate reductase (EC 1.17.7.4). Genes: ispH (HDF17_002715, A0A7Y9THY0)
  dimethylallyl diphosphate + 2 oxidized [2Fe-2S]-[ferredoxin] + H2O = (2E)-4-hydroxy-3-methylbut-2-enyl diphosphate + 2 reduced [2Fe-2S]-[ferredoxin] + 2 H(+) [RHEA:24825]
  isopentenyl diphosphate + 2 oxidized [2Fe-2S]-[ferredoxin] + H2O = (2E)-4-hydroxy-3-methylbut-2-enyl diphosphate + 2 reduced [2Fe-2S]-[ferredoxin] + 2 H(+) [RHEA:24488]

Pathway: isopentenyl diphosphate biosynthesis via DXP pathway (isoprenoid biosynthesis) in Granulicella arctica.
